A KEGG organism pathway
Organism: Erythranthe guttata (spotted monkey flower) (Eukaryotes > Plants > Eudicots > Lopseed family)
Projected from a reference pathway through KEGG orthologs, so not all of it need apply to this organism.

[Reaction sequence 1]
1. Uracil <=> 5,6-Dihydrouracil. 5,6-Dihydrouracil + NADP+ <=> Uracil + NADPH + H+ (R00978, EC 1.3.1.2). Catalysed by dihydropyrimidine dehydrogenase (NADP+): PYD1 (105972396).
2. 5,6-Dihydrouracil <=> 3-Ureidopropionate. 5,6-Dihydrouracil + H2O <=> 3-Ureidopropionate (R02269, EC 3.5.2.2). Catalysed by dihydropyrimidinase: PYD2 (105973501).
3. 3-Ureidopropionate <=> beta-Alanine. 3-Ureidopropionate + H2O <=> beta-Alanine + CO2 + Ammonia (R00905, EC 3.5.1.6). Catalysed by beta-ureidopropionase: 105956055, 105949680.
4. New starting compound: Thymine => (R)-5,6-Dihydrothymine. (R)-5,6-Dihydrothymine + NADP+ <=> Thymine + NADPH + H+ (R01415, EC 1.3.1.2). Catalysed by dihydropyrimidine dehydrogenase (NADP+): PYD1.
5. (R)-5,6-Dihydrothymine => (R)-3-Ureidoisobutyrate. (R)-5,6-Dihydrothymine + H2O <=> (R)-3-Ureidoisobutyrate (R03055, EC 3.5.2.2). Catalysed by dihydropyrimidinase: PYD2.
6. (R)-3-Ureidoisobutyrate => (R)-3-Amino-2-methylpropanoate. (R)-3-Ureidoisobutyrate + H2O <=> (R)-3-Amino-2-methylpropanoate + CO2 + Ammonia (R04666, EC 3.5.1.6). Catalysed by beta-ureidopropionase: 105956055, 105949680.

[Reaction sequence 2]
1. Propanoyl-CoA <=> Propenoyl-CoA. Propanoyl-CoA + Oxygen <=> Propenoyl-CoA + Hydrogen peroxide (R12356, EC 1.3.3.6). Catalysed by acyl-CoA oxidase: ACX4 (105953104), 105966392, ACX2 (105972947), 105948652.
2. Propenoyl-CoA <=> 3-Hydroxypropionyl-CoA. 3-Hydroxypropionyl-CoA <=> Propenoyl-CoA + H2O (R03045, EC 4.2.1.17). Catalysed by enoyl-CoA hydratase: ECHIA (105966608).
3. 3-Hydroxypropionyl-CoA <=> 3-Hydroxypropanoate. 3-Hydroxypropanoate + CoA <=> 3-Hydroxypropionyl-CoA + H2O (R03158, EC 3.1.2.4). Catalysed by 3-hydroxyisobutyryl-CoA hydrolase: 105967244, 105974038, 105961786, 105963662, 105952435.
4. 3-Hydroxypropanoate <=> 3-Oxopropanoate. 3-Hydroxypropanoate + NAD+ <=> 3-Oxopropanoate + NADH + H+ (R01608, EC 1.1.1.59). Catalysed by 3-hydroxyisobutyrate/3-hydroxypropionate dehydrogenase: 105948759.
5. 3-Oxopropanoate => Acetyl-CoA. 3-Oxopropanoate + CoA + NAD+ <=> Acetyl-CoA + CO2 + NADH + H+ (R00705, EC 1.2.1.18, 1.2.1.27). Catalysed by malonate-semialdehyde dehydrogenase (acetylating) / methylmalonate-semialdehyde dehydrogenase: ALDH6B2 (105949591), 105949615. Alternatively: 3-Oxopropanoate + CoA + NADP+ <=> Acetyl-CoA + CO2 + NADPH + H+ (R00706, EC 1.2.1.18). Catalysed by malonate-semialdehyde dehydrogenase (acetylating) / methylmalonate-semialdehyde dehydrogenase: ALDH6B2, 105949615.

[Further reactions]
  beta-Alanine => Pantothenate. ATP + (R)-Pantoate + beta-Alanine <=> AMP + Diphosphate + Pantothenate (R02473, EC 6.3.2.1). Catalysed by pantoate--beta-alanine ligase: 105951417, 105952201.
  L-Aspartate => beta-Alanine. L-Aspartate <=> beta-Alanine + CO2 (R00489, EC 4.1.1.15). Catalysed by glutamate decarboxylase: 105950452, 105965109.
  Malonyl-CoA => Acetyl-CoA. Malonyl-CoA <=> Acetyl-CoA + CO2 (R00233, EC 4.1.1.9). Catalysed by malonyl-CoA decarboxylase: 105962218.
  Spermine => Spermidine + 3-Aminopropanal. Spermine + Oxygen + H2O <=> Spermidine + 3-Aminopropanal + Hydrogen peroxide (R09076, EC 1.5.3.16, 1.5.3.17). Catalysed by spermine oxidase: 105966157, PAO5 (105968128); polyamine oxidase: PAO1 (105951822); polyamine oxidase: 105961838, 105951963.
  3-Aminopropanal => beta-Alanine. 3-Aminopropanal + NAD+ + H2O <=> beta-Alanine + NADH + H+ (R00904, EC 1.2.1.3). Catalysed by aldehyde dehydrogenase (NAD+): ALDH3H1 (105973045), 105974327, 105974754, 105952211, 105964154, 105964845, ALDH3F1 (105964998); aldehyde dehydrogenase family 7 member A1: 105955918, 105975985.
  Spermidine => 1,3-Diaminopropane + 4-Aminobutyraldehyde. Spermidine + Oxygen + H2O <=> 1,3-Diaminopropane + 4-Aminobutyraldehyde + Hydrogen peroxide (R01914, EC 1.5.3.14). Catalysed by polyamine oxidase: PAO1.
  4-Aminobutyraldehyde => 4-Aminobutanoate. 4-Aminobutyraldehyde + NAD+ + H2O <=> 4-Aminobutanoate + NADH + H+ (R02549, EC 1.2.1.3). Catalysed by aldehyde dehydrogenase (NAD+): ALDH3H1, 105974327, 105974754, 105952211, 105964154, 105964845, ALDH3F1; aldehyde dehydrogenase family 7 member A1: 105955918, 105975985.
  1,3-Diaminopropane => 3-Aminopropanal. 1,3-Diaminopropane + Oxygen + H2O <=> 3-Aminopropanal + Ammonia + Hydrogen peroxide (R03139, EC 1.4.3.21). Catalysed by primary-amine oxidase: AO1 (105953240), 105953343, 105953368, 105965680, 105975026.
  Spermidine => 3-Aminopropanal. Spermidine + Oxygen + H2O <=> Putrescine + 3-Aminopropanal + Hydrogen peroxide (R09077, EC 1.5.3.17). Catalysed by polyamine oxidase: 105961838, 105951963.

This pathway is beta-Alanine metabolism - Erythranthe guttata (spotted monkey flower).
KEGG pathway egt00410
Class: Metabolism > Metabolism of other amino acids

[Modules complete in this genome]
  Pyrimidine degradation, uracil => beta-alanine, thymine => 3-aminoisobutanoate (M00046)
